One subsystem of Corynebacterium-Pseudopelargi (paromita98/RECONSTRUCTION-OF-GENOME-SCALE-METABOLIC-MODEL), a genome-scale metabolic model of Corynebacterium pseudopelargi: 8 reactions.

reaction | equation | compartment | EC | gene rule | PMID
Aromatic alcohol:NAD+ oxidoreductase | NAD + Phenylcarbinol <-> H+ + NADH + Benzaldehyde | cytosol | 1.1.1.90 | - | -
cyclohexanol:NAD+ oxidoreductase | H+ + NADH + Cyclohexanone <-> NAD + Hexalin | cytosol | 1.1.1.90 | - | -
Phenylethylalcohol:NAD+ oxidoreductase | NAD + 2-phenylethanol <-> H+ + NADH + alpha-Tolualdehyde | cytosol | 1.1.1.90 | - | -
4-Hydroxyphenylethanol:NAD+ oxidoreductase | NAD + Tyrosol <-> H+ + NADH + 4-Hydroxyphenylacetaldehyde | cytosol | 1.1.1.90 | - | -
p-Cumic alcohol:NAD+ oxidoreductase | NAD + p-Cumic alcohol <-> H+ + NADH + Cuminaldehyde | cytosol | 1.1.1.90 | - | -
4-Methylbenzyl alcohol:NAD+ oxidoreductase | NAD + 4-Tolylcarbinol <-> H+ + NADH + p-Tolualdehyde | cytosol | 1.1.1.90 | - | -
Benzyl alcohol dehydrogenase | NAD + 3-methylbenzylalcohol <-> H+ + NADH + m-Tolualdehyde | cytosol | 1.1.1.90 | - | -
rxn03650 | NAD + 2-Methylbenzyl alcohol <-> H+ + NADH + o-Tolualdehyde | cytosol | 1.1.1.90 | - | -

Subsystem: salicortin biosynthesis